pyridine nucleotide cycling (plants)

Organism: Zea mays P39
Source: MaizeGDB_E2P2_P39 E2P2 pathway table (computationally predicted pathway/genome database)

Reaction steps:
1. nicotinate + 5-phospho-α-D-ribose 1-diphosphate + ATP + H2O => β-nicotinate D-ribonucleotide + diphosphate + ADP + phosphate (EC 6.3.4.21; NICOTINATEPRIBOSYLTRANS-RXN)
   enzyme: nicotinate phosphoribosyltransferase, encoded by Zm00040ab067510, Zm00040ab088600, Zm00040ab450040
   follows step 11, 2
2. β-nicotinate D-ribonucleotide + H2O => D-ribofuranose 5-phosphate + nicotinate + H+ (EC 3.2.2; RXN-8444)
   no enzyme is linked to this step in the database
   follows step 4
3. H+ + nicotinate + D-ribulose 1-phosphate => β-D-ribosylnicotinate + phosphate (EC 2.4.2; RXN-8442)
   no enzyme is linked to this step in the database
   follows step 11
4. β-D-ribosylnicotinate + ATP => H+ + β-nicotinate D-ribonucleotide + ADP (EC 2.7.1.173; RXN-8443)
   no enzyme is linked to this step in the database
5. β-nicotinate D-ribonucleotide + ATP + H+ => nicotinate adenine dinucleotide + diphosphate (EC 2.7.7.18; NICONUCADENYLYLTRAN-RXN)
   enzyme: nicotinate-nucleotide adenylyltransferase, encoded by Zm00040ab204380
   follows step 1
6. ATP + nicotinate adenine dinucleotide + L-glutamine + H2O => H+ + L-glutamate + AMP + diphosphate + NAD+ (EC 6.3.5.1; NAD-SYNTH-GLN-RXN)
   enzyme: NAD(+) synthase (glutamine-hydrolyzing), encoded by Zm00040ab101570
7. β-nicotinamide D-ribonucleotide + H2O => 1-(β-D ribofuranosyl)nicotinamide + phosphate (EC 3.1.3.5; RXN-5841)
   enzyme: 5'-nucleotidase, encoded by Zm00040ab062630, Zm00040ab165560, Zm00040ab233140, Zm00040ab321900, Zm00040ab334180, Zm00040ab355390, Zm00040ab385040, Zm00040ab440100
   follows step 8
8. NAD+ + H2O => AMP + β-nicotinamide D-ribonucleotide + 2 H+ (EC 3.6.1.22; NADPYROPHOSPHAT-RXN; location: periplasm (sensu Gram-negative Bacteria), cytosol)
   enzyme: NAD(+) diphosphatase, encoded by Zm00040ab079740, Zm00040ab203110, Zm00040ab270690, Zm00040ab293400, Zm00040ab373490, Zm00040ab401510, Zm00040ab404110, Zm00040ab411880
   follows step 6
9. β-nicotinamide D-ribonucleotide + H2O => D-ribofuranose 5-phosphate + nicotinamide + H+ (EC 3.2.2.14, 3.2.2.6; NMNNUCLEOSID-RXN)
   no enzyme is linked to this step in the database
10. 1-(β-D ribofuranosyl)nicotinamide + H2O => D-ribofuranose + nicotinamide + H+ (EC 3.2.2.3; RXN-8441)
   enzyme: uridine nucleosidase, encoded by Zm00040ab034060, Zm00040ab041550, Zm00040ab187560
   follows step 7
11. nicotinamide + H2O => ammonium + nicotinate (EC 3.5.1.19; NICOTINAMID-RXN)
   enzyme: nicotinamidase, encoded by Zm00040ab057850, Zm00040ab081770, Zm00040ab196590, Zm00040ab253350, Zm00040ab263280, Zm00040ab272290
   follows step 9

Genes (30): Zm00040ab067510, Zm00040ab088600, Zm00040ab450040, Zm00040ab204380, Zm00040ab101570, Zm00040ab062630, Zm00040ab165560, Zm00040ab233140, Zm00040ab321900, Zm00040ab334180, Zm00040ab355390, Zm00040ab385040, Zm00040ab440100, Zm00040ab079740, Zm00040ab203110, Zm00040ab270690, Zm00040ab293400, Zm00040ab373490, Zm00040ab401510, Zm00040ab404110, Zm00040ab411880, Zm00040ab034060, Zm00040ab041550, Zm00040ab187560, Zm00040ab057850, Zm00040ab081770, Zm00040ab196590, Zm00040ab253350, Zm00040ab263280, Zm00040ab272290

Identifier: PWY-5381
Pathway class: NAD Metabolism
Linked pathways: β-nicotinate D-ribonucleotide -> NAD de novo biosynthesis I (from aspartate)
Evidence in the reference record: computational

Summary (from the reference record of this pathway):
General background: The pyridine nucleotide NAD and NADP are ubiquitous coenzymes that may have impact on virtually every metabolic pathway in the cell [PMID 16714307]. The biosynthesis of NAD in plants is realized via two major routes the de novo synthesis of NAD (see NAD biosynthesis I (from aspartate)) and the pyridine nucleotide cycle (this pathway). The name of the latter was coined to summarize the various routes of degradation and salvage of pyridine compounds [PMID 4306794]. In dependence on the plant species investigated the pyridine nucleotide cycle may involve a varying number of steps emphasizing the flexibility of this pathway in response to organism-specific and/or environmental conditions [PMID 15837705]. The pyridine nucleotide cycling pathway ensures the homeostatic replenishment of NAD when the coenzyme has been involved in NAD consuming reactions. The pathway is fairly similar to the bacterial variant (NAD salvage pathway I) with the exception that some enzymes, e.g. NMN amidohydrolase, NAD synthase (NH3-dependent) have not been identified in plants, and that plants are capable of by-passing enzymes under certain conditions, hence conferring a broader adaptability [PMID 16714307]. About the pathway: The anaplerotic enzyme of the pyridine nucleotide cycle is quinolinic acid phosphoribosyltransferase (QPRtase) (NAD biosynthesis I (from aspartate)) forming nicotinate mononucleotide (NaMN) which may be considered as the start compound of this cycle [PMID 11198422]. From there two different routes can be taken to produce nicotinate, an important intermediate that gives rise to several secondary metabolites, e.g. trigonelline. The enzyme catalyzing the direct conversion to nicotinate, i.e. NaMN nucleosidase (synonym NaMN glycohydrolase - NaMN-Ghase) has been partially purified from tobacco. The other route comprises several enzymatic steps that include the formation of the main intermediates nicotinate adenine dinucleotide (NaAD), NAD, nicotinamide mononucleotide (NMN) and nicotinamide. The enzyme that catalyzes the final step of the formation of nicotinate from nicotinamide, i.e. nicotinamidase has been identified in several plants [PMID 13790768] [PMID 15837705] indicating the main stream of this pathway. The reverse reaction catalyzed by nicotinamide phosphoribosyltransferase (NPRT) has not been detected in plants [PMID 15837705]. The final step closing the cycle by converting nicotinate to nicotinate mononucleotide (NaMN) is catalyzed by nicotinic acid phosphoribosyltransferase (Na-PRtase) [PMID 16658750]. This enzyme expressed a high affinity towards nicotinate but did not accept nicotinamide as its counterpart enzyme in animals. The pathway displays two additional routes that can be taken to form either nicotinamide from NMN or nicotinate mononucleotide (NaMN) from nicotinate. Both form the nucleotide riboside intermediates that are catabolized by 5'-nucleotidase and NMN nucleosidase (via NMN riboside) and nucleoside phosphorylase and nicotinate ribose kinase (via nicotinate riboside), respectively. Some of those activities and the nucleoside ribosides have been found in plants [PMID 16714307] [PMID 15837705] [PMID 6295388] but the enzymes remain to be further characterized.
